RNA polymerase in Methanomassiliicoccaceae archaeon DOK

Genome GCA_009911715.1 (Thermoplasmatota); 10 of 16 orthologous groups present.

- RpoA, DNA-directed RNA polymerase, alpha subunit/40 kD subunit (COG0202): JS82_07445 (QHK17951.1, 281 aa)
- RpoB, DNA-directed RNA polymerase, beta subunit/140 kD subunit (COG0085): JS82_09200 (QHK18266.1, 1200 aa)
- RpoC, DNA-directed RNA polymerase, beta' subunit/160 kD subunit (COG0086): JS82_09190 (QHK18264.1, 478 aa), JS82_09195 (QHK18265.1, 934 aa)
- RpoF, DNA-directed RNA polymerase, subunit F (COG1460): JS82_08740 (QHK18182.1, 108 aa)
- RpoZ, DNA-directed RNA polymerase, subunit K/omega (COG1758): JS82_00815 (QHK16758.1, 56 aa)
- RPB5, DNA-directed RNA polymerase, subunit H, RpoH/RPB5 (COG2012): JS82_09205 (QHK18267.1, 88 aa)
- RPB7, DNA-directed RNA polymerase, subunit E'/Rpb7 (COG1095): JS82_02615 (QHK17075.1, 191 aa)
- RPB9, DNA-directed RNA polymerase, subunit M/Transcription elongation factor TFIIS (COG1594): JS82_00935 (QHK16779.1, 99 aa), JS82_06650 (QHK17800.1, 83 aa)
- RPB11, DNA-directed RNA polymerase, subunit L/RPAC2 (COG1761): JS82_02480 (QHK17049.1, 83 aa)
- RPC10, DNA-directed RNA polymerase, subunit RPC12/RpoP, contains C4-type Zn-finger (COG1996): JS82_07820 (QHK18018.1, 43 aa)
Not found in this genome: RpoD (COG0568), RpoE (COG1595), RpoE (COG3343), RpoEps (COG5503), RpoN (COG1508), FliA (COG1191)
